One subsystem of EMBL GEMs Paenibacillus tianmuensis CGMCC 1 8946, a genome-scale metabolic model of Paenibacillus tianmuensis CGMCC 1 8946: 10 reactions and 4 genes.
The model file names no subsystems; reactions are grouped by the subsystem or pathway that their identifiers have in BiGG, VMH, KEGG or MetaCyc, so a group may be only a fragment of its pathway.

1. FASm220
   3 H+ + (S)-Methylmalonyl-CoA + 2 NADPH + Arachidic acid → CO2 + CoA + H2O + 2 NADP+ + Methyl behenic acid  (cytosol)
   Genes: WP_090670109.1

2. FASm240
   3 H+ + (S)-Methylmalonyl-CoA + 2 NADPH + Methyl behenic acid → CO2 + CoA + H2O + 2 NADP+ + Dimethyl lignoceric acid  (cytosol)
   Genes: WP_090670109.1

3. FASm260
   3 H+ + (S)-Methylmalonyl-CoA + 2 NADPH + Dimethyl lignoceric acid → CO2 + CoA + H2O + 2 NADP+ + Tri-methyl hexacosanoate  (cytosol)
   Genes: WP_090670109.1

4. FASm280
   3 H+ + (S)-Methylmalonyl-CoA + 2 NADPH + Tri-methyl hexacosanoate → CO2 + CoA + H2O + 2 NADP+ + Tetra-methyl octacosanoate  (cytosol)
   Genes: WP_090670109.1

5. PDIMAS
   2 H+ + 2 Tetra-methyl octacosanoate + Phthiocerol A → 2 H2O + Phthiocerol dimycocerosate A (Mtb)  (cytosol)

6. GGLUCT2
   5 L Glutamyl L alanine → L-Alanine + 5-Oxoproline  (cytosol)

7. PREPTHS
   14 H+ + 2 Malonyl-CoA + 2 (S)-Methylmalonyl-CoA + 10 NADPH + Eicosanoyl-ACP (n-C20:0) → 2 CO2 + 4 CoA + 5 H2O + 10 NADP+ + Phthiocerol precursor bound ACP  (cytosol)
   Genes: WP_090670086.1 and WP_090670095.1 and WP_090670109.1 and WP_090674008.1

8. PREPHACPH
   H2O + Phthiocerol precursor bound ACP → Acyl carrier protein + H+ + Phthiocerol precursor  (cytosol)

9. PHTHDLS
   H+ + Phthiocerol precursor → CO2 + Phthiodolone  (cytosol)

10. PHTHS
   S-Adenosyl-L-methionine + NADPH + Phthiodolone → S-Adenosyl-L-homocysteine + NADP+ + Phthiocerol A  (cytosol)

Genes: WP_090670109.1, WP_090670086.1, WP_090670095.1, WP_090674008.1

Subsystem: Membrane Metabolism